UDP-N-acetyl-alpha-D-glucosamine biosynthesis in Glutamicibacter mishrai

Class: Nucleotide-sugar biosynthesis. Proteins placed by automatic annotation (unreviewed entries).

Sub-pathway: UDP-N-acetyl-alpha-D-glucosamine from N-acetyl-alpha-D-glucosamine 1-phosphate
Step 1 of 1: UDP-N-acetylglucosamine diphosphorylase (EC 2.7.7.23); glucosamine-1-phosphate N-acetyltransferase (EC 2.3.1.157). Genes: glmU (D3791_12250, A0A6H0SKW9)
  N-acetyl-alpha-D-glucosamine 1-phosphate + UTP + H(+) = UDP-N-acetyl-alpha-D-glucosamine + diphosphate [RHEA:13509]
  alpha-D-glucosamine 1-phosphate + acetyl-CoA = N-acetyl-alpha-D-glucosamine 1-phosphate + CoA + H(+) [RHEA:13725]
